RNA degradation - Streptomyces chartreusis
KEGG pathway scha03018
Organism: Streptomyces chartreusis (Prokaryotes > Bacteria > Actinomycetota > Streptomyces)
Derived from the reference map by orthology, which does not show that the pathway is active here.
Class: Genetic Information Processing > Folding, sorting and degradation

[Genes]
- CP983_28670: ribonuclease E/G [K08300; EC 3.1.26.12]
- CP983_25690: phosphopyruvate hydratase [K01689; EC 4.2.1.11]
- CP983_11895: polyribonucleotide nucleotidyltransferase [K00962; EC 2.7.7.8]
- CP983_11470: RecQ family ATP-dependent DNA helicase [K03654; EC 5.6.2.4]
- recQ (CP983_17980): DNA helicase RecQ [K03654; EC 5.6.2.4]
- CP983_40160: transcription termination factor Rho [K03628]
- CP983_13970: transcription termination factor Rho [K03628]
- CP983_11855: ribonuclease J [K12574; EC 3.1.-.-]
- dnaK (CP983_07895): molecular chaperone DnaK [K04043]
- dnaK (CP983_20160): molecular chaperone DnaK [K04043]
- groL (CP983_17075): chaperonin GroEL [K04077; EC 5.6.1.7]
- groL (CP983_23525): chaperonin GroEL [K04077; EC 5.6.1.7]
- CP983_22850: RNA degradosome polyphosphate kinase [K00937; EC 2.7.4.1]
- ppk2 (CP983_40345): polyphosphate kinase 2 [K22468; EC 2.7.4.34]
- ppk2 (CP983_04005): polyphosphate kinase 2 [K22468; EC 2.7.4.34]
- CP983_21600: CCA tRNA nucleotidyltransferase [K00970; EC 2.7.7.19]
